Phosphatidylethanolamine biosynthesis in Syntrophomonas zehnderi OL-4

Class: Phospholipid metabolism. Proteins placed by automatic annotation (unreviewed entries).

Sub-pathway: phosphatidylethanolamine from CDP-diacylglycerol
Step 2 of 2: phosphatidylserine decarboxylase (EC 4.1.1.65). Genes: psd (1229, A0A0E3W330)
  a 1,2-diacyl-sn-glycero-3-phospho-L-serine + H(+) = a 1,2-diacyl-sn-glycero-3-phosphoethanolamine + CO2 [RHEA:20828]
